Organism: Neopipo cinnamomea. Proteins placed by automatic annotation (unreviewed entries).

Sub-pathway: 5-phospho-alpha-D-ribose 1-diphosphate from D-ribose 5-phosphate (route I)
Step 1 of 1: ribose-phosphate diphosphokinase (EC 2.7.6.1). Genes: Prps2 (NEOCIN_R06974, A0A7K4R2F9)
  D-ribose 5-phosphate + ATP = 5-phospho-alpha-D-ribose 1-diphosphate + AMP + H(+) [RHEA:15609]

Pathway: 5-phospho-alpha-D-ribose 1-diphosphate biosynthesis (metabolic intermediate biosynthesis) in Neopipo cinnamomea.
